Inorganic Ion Transport and Metabolism in Agrococcus jejuensis DSM 22002
Subsystem of EMBL GEMs Agrococcus jejuensis DSM 22002, a genome-scale metabolic model of Agrococcus jejuensis DSM 22002. It holds 21 reactions and 9 genes.
The model file names no subsystems; reactions are grouped by the subsystem or pathway that their identifiers have in BiGG, VMH, KEGG or MetaCyc, so a group may be only a fragment of its pathway.

1. FMNH2-dependent monooxygenase (methanesulfonate) (FDMO2), EC 1.14.14.5
   Reduced FMN + Methanesulfonate + O2 → Formaldehyde + FMN + H+ + H2O + Sulfite  (cytosol)
   Genes: WP_092504856.1 or WP_092504870.1

2. Iron (II) transport via ABC system (periplasm) (FE2abcpp)
   ATP [cytosol] + H2O [cytosol] + Fe2+ [periplasm] → ADP [cytosol] + Fe2+ [cytosol] + H+ [cytosol] + Phosphate [cytosol]
   Genes: WP_092501698.1

3. Iron (II) transport in via proton symport (periplasm) (FE2t2pp)
   Fe2+ [periplasm] + H+ [periplasm] → Fe2+ [cytosol] + H+ [cytosol]
   Genes: WP_092504647.1

4. Fe-enterobactin transport via ABC system (periplasm) (FEENTERabcpp), EC 3.6.3.34
   ATP [cytosol] + H2O [cytosol] + Fe-enterobactin [periplasm] → ADP [cytosol] + Fe-enterobactin [cytosol] + H+ [cytosol] + Phosphate [cytosol]

5. Fe-enterobactin reduction (Fe(III)-unloading) (FEENTERR1)
   FADH2 + 2 Fe-enterobactin → 2 Enterochelin + FAD + 2 Fe2+ + 2 H+  (cytosol)

6. Glycosyl transferase (ENTERGLCT1)
   Enterochelin + UDPglucose → H+ + UDP + Enterobactin monoglycosylated  (cytosol)

7. Glycosyl transferase (ENTERGLCT2)
   UDPglucose + Enterobactin monoglycosylated → H+ + UDP + Salmochelin-S4  (cytosol)

8. Ferroxidase (FEROpp), EC 1.16.3.1
   4 Fe2+ + 4 H+ + O2 → 4 Fe3+ + 2 H2O  (periplasm)

9. Potassium transport out via proton antiport (periplasm) (Kt3pp)
   Potassium [cytosol] + H+ [periplasm] → H+ [cytosol] + Potassium [periplasm]
   Genes: WP_092505181.1

10. Magnesium (Mg+2) ABC transporter (ubtake, periplasm) (MG2uabcpp), EC 3.6.3.2
   ATP [cytosol] + H2O [cytosol] + Magnesium [periplasm] → ADP [cytosol] + H+ [cytosol] + Magnesium [cytosol] + Phosphate [cytosol]
   Genes: WP_092506958.1

11. Manganese (Mn+2) transport out via proton antiport (periplasm) (MN2t3pp)
   Mn2+ [cytosol] + H+ [periplasm] → H+ [cytosol] + Mn2+ [periplasm]
   Genes: WP_092506311.1

12. Sodium proton antiporter (H:NA is 2) (periplasm) (NAt3_2pp)
   Sodium [cytosol] + 2 H+ [periplasm] → 2 H+ [cytosol] + Sodium [periplasm]
   Genes: WP_092501886.1 or WP_092503832.1

13. Sodium transport out via proton antiport (cytoplasm to periplasm) (NAt3pp)
   Sodium [cytosol] + H+ [periplasm] → H+ [cytosol] + Sodium [periplasm]
   Genes: WP_092505181.1

14. Ammonia reversible transport (periplasm) (NH4tpp)
   Ammonium [periplasm] ⇌ Ammonium [cytosol]
   Genes: none (spontaneous)

15. O2 transport via diffusion (periplasm) (O2tpp)
   O2 [periplasm] ⇌ O2 [cytosol]
   Genes: none (spontaneous)

16. Salmochelin S4 transport secretion periplasm (SALCHS4tex)
   H+ [periplasm] + Salmochelin-S4 [periplasm] → H+ [cytosol] + Salmochelin-S4 [extracellular space]

17. Zinc (Zn+2) transport out via proton antiport (periplasm) (ZN2t3pp)
   Zinc [cytosol] + H+ [periplasm] → H+ [cytosol] + Zinc [periplasm]
   Genes: WP_092506311.1

18. Cobalt (Co+2) transport out via proton antiport (periplasm) (COBALT2t3pp)
   Co2+ [cytosol] + H+ [periplasm] → H+ [cytosol] + Co2+ [periplasm]
   Genes: WP_092506311.1

19. Cobalt transport in via permease (no H+) (COBALT2tpp)
   Co2+ [periplasm] → Co2+ [cytosol]

20. Nickle (Ni+2) transport out via proton antiport (periplasm) (NI2t3pp)
   Nickel [cytosol] + H+ [periplasm] → H+ [cytosol] + Nickel [periplasm]
   Genes: WP_092506311.1

21. Nickel (+2) transport in via permease (no H+) (NI2tpp)
   Nickel [periplasm] → Nickel [cytosol]